Organism: Oikopleura dioica. Proteins placed by automatic annotation (unreviewed entries).

Sub-pathway: dimethylallyl diphosphate from isopentenyl diphosphate
Step 1 of 1: isopentenyl-diphosphate Delta-isomerase (EC 5.3.3.2). Genes: GSOID_T00016917001 (E4XPF1)
  isopentenyl diphosphate = dimethylallyl diphosphate [RHEA:23284]

Pathway: dimethylallyl diphosphate biosynthesis (isoprenoid biosynthesis) in Oikopleura dioica.
